# Glyma.07G212400 targets

Organism: Glycine max
Source: PlantRegMap
Method: promoter scan with the factor's binding motif, no further support

Genes with the motif in their promoter (1159):
Glyma.11G004800, Glyma.12G009900, Glyma.12G123900, Glyma.19G202400, Glyma.06G016600, Glyma.04G079600, Glyma.08G230200, Glyma.08G133900, Glyma.11G064200, Glyma.04G054800, Glyma.08G273300, Glyma.U041600, Glyma.01G186200, Glyma.13G245000, Glyma.12G167900, Glyma.04G166000, Glyma.04G160400, Glyma.04G244500, Glyma.11G171000, Glyma.01G145700, Glyma.19G079900, Glyma.14G004600, Glyma.19G109900, Glyma.04G167900, Glyma.06G173200,
Glyma.18G121800, Glyma.19G011100, Glyma.06G260200, Glyma.07G243700, Glyma.18G017300, Glyma.16G066200, Glyma.05G198600, Glyma.08G350500, Glyma.18G062400, Glyma.03G087900, Glyma.14G109900, Glyma.19G018800, Glyma.13G322000, Glyma.05G107900, Glyma.06G230100, Glyma.04G095700, Glyma.08G058600, Glyma.12G024700, Glyma.08G119000, Glyma.19G097200, Glyma.17G078900, Glyma.02G142600, Glyma.01G123300, Glyma.07G217800, Glyma.15G050600,
Glyma.19G126800, Glyma.04G114900, Glyma.19G116600, Glyma.19G175000, Glyma.08G215700, Glyma.07G227300, Glyma.08G199100, Glyma.10G156300, Glyma.05G101300, Glyma.U022800, Glyma.06G223400, Glyma.03G259800, Glyma.11G047100, Glyma.05G149300, Glyma.11G137700, Glyma.19G160000, Glyma.14G171900, Glyma.06G039600, Glyma.13G095900, Glyma.03G177100, Glyma.11G018900, Glyma.12G134700, Glyma.02G022800, Glyma.06G254600, Glyma.20G198800,
Glyma.07G172000, Glyma.09G235900, Glyma.17G064700, Glyma.02G272000, Glyma.08G343300, Glyma.20G064800, Glyma.13G089700, Glyma.03G099700, Glyma.07G144900, Glyma.11G082500, Glyma.02G138200, Glyma.02G193500, Glyma.16G051200, Glyma.15G231600, Glyma.08G123200, Glyma.10G067700, Glyma.18G026600, Glyma.01G024100, Glyma.10G174600, Glyma.02G102300, Glyma.20G060400, Glyma.16G001700, Glyma.10G027100, Glyma.11G104500, Glyma.13G009300,
Glyma.03G256100, Glyma.17G226600, Glyma.20G237100, Glyma.08G019700, Glyma.18G216400, Glyma.10G163100, Glyma.04G135700, Glyma.19G126200, Glyma.03G198600, Glyma.03G242800, Glyma.15G221200, Glyma.08G103200, Glyma.U015700, Glyma.17G117600, Glyma.11G138000, Glyma.01G017500, Glyma.03G116400, Glyma.20G124400, Glyma.11G178200, Glyma.06G309400, Glyma.11G190200, Glyma.11G238300, Glyma.12G066300, Glyma.18G203200, Glyma.07G045400,
Glyma.19G110800, Glyma.06G263000, Glyma.10G205200, Glyma.08G218700, Glyma.16G094600, Glyma.18G001300, Glyma.07G263300, Glyma.17G256100, Glyma.11G009900, Glyma.11G181600, Glyma.09G090200, Glyma.14G162700, Glyma.13G312200, Glyma.05G117200, Glyma.07G237000, Glyma.10G005700, Glyma.13G245600, Glyma.07G164400, Glyma.06G181500, Glyma.06G306800, Glyma.01G219700, Glyma.16G126300, Glyma.08G271300, Glyma.06G220400, Glyma.05G028600,
Glyma.14G075400, Glyma.11G007300, Glyma.08G348200, Glyma.10G088500, Glyma.09G083600, Glyma.02G013700, Glyma.04G203500, Glyma.08G181700, Glyma.10G081000, Glyma.18G069700, Glyma.13G265800, Glyma.09G106000, Glyma.01G085700, Glyma.06G165200, Glyma.19G176900, Glyma.05G061200, Glyma.03G052800, Glyma.13G265400, Glyma.05G049700, Glyma.20G246500, Glyma.18G227700, Glyma.08G334700, Glyma.06G204900, Glyma.16G133100, Glyma.09G152900,
Glyma.17G046300, Glyma.17G164800, Glyma.02G250300, Glyma.11G172800, Glyma.09G034600, Glyma.02G085300, Glyma.05G009300, Glyma.10G298900, Glyma.08G096800, Glyma.19G110600, Glyma.19G110900, Glyma.06G108900, Glyma.09G189400, Glyma.05G036400, Glyma.04G163700, Glyma.05G216300, Glyma.07G041100, Glyma.13G038700, Glyma.12G046000, Glyma.03G014700, Glyma.12G120100, Glyma.06G042600, Glyma.07G022200, Glyma.11G117300, Glyma.20G177100,
Glyma.10G169000, Glyma.17G249000, Glyma.09G168000, Glyma.04G212000, Glyma.07G155900, Glyma.08G307700, Glyma.08G184200, Glyma.01G065800, Glyma.15G018300, Glyma.01G154300, Glyma.20G016100, Glyma.01G011400, Glyma.06G309800, Glyma.04G109500, Glyma.12G055500, Glyma.18G109000, Glyma.03G080400, Glyma.05G048200, Glyma.09G057700, Glyma.18G212500, Glyma.09G010900, Glyma.02G045200, Glyma.04G046100, Glyma.06G027700, Glyma.17G215100,
Glyma.18G112000, Glyma.18G295800, Glyma.08G268600, Glyma.08G183800, Glyma.06G022400, Glyma.15G241800, Glyma.12G072900, Glyma.02G181200, Glyma.09G245200, Glyma.16G031700, Glyma.17G158900, Glyma.04G079300, Glyma.10G121200, Glyma.18G251900, Glyma.19G030000, Glyma.20G154500, Glyma.13G296000, Glyma.10G264200, Glyma.13G146500, Glyma.14G193600, Glyma.17G219700, Glyma.U023300, Glyma.11G031400, Glyma.07G172100, Glyma.15G047500,
Glyma.01G038000, Glyma.12G152700, Glyma.10G143900, Glyma.18G159000, Glyma.06G166600, Glyma.07G036800, Glyma.07G110200, Glyma.16G197600, Glyma.01G218300, Glyma.19G206100, Glyma.09G245500, Glyma.10G214400, Glyma.01G180400, Glyma.07G264400, Glyma.18G163900, Glyma.08G084600, Glyma.09G000200, Glyma.06G042000, Glyma.01G061300, Glyma.06G317500, Glyma.08G350700, Glyma.05G196000, Glyma.20G065600, Glyma.08G161800, Glyma.01G088100,
Glyma.01G076400, Glyma.03G249700, Glyma.08G216400, Glyma.19G231800, Glyma.U000200, Glyma.18G087100, Glyma.04G030100, Glyma.11G085600, Glyma.08G095800, Glyma.20G205000, Glyma.13G192700, Glyma.15G201200, Glyma.07G031500, Glyma.17G208300, Glyma.15G126700, Glyma.07G011200, Glyma.11G032800, Glyma.10G286300, Glyma.20G000400, Glyma.10G263300, Glyma.18G226200, Glyma.17G238200, Glyma.10G125100, Glyma.09G077800, Glyma.08G169200,
Glyma.06G087100, Glyma.18G135000, Glyma.14G156100, Glyma.06G157400, Glyma.15G111000, Glyma.05G230000, Glyma.17G139100, Glyma.10G113200, Glyma.01G173200, Glyma.20G189400, Glyma.05G247300, Glyma.07G129800, Glyma.06G100400, Glyma.02G000900, Glyma.15G226000, Glyma.19G099800, Glyma.10G269700, Glyma.15G068700, Glyma.19G172300, Glyma.04G016800, Glyma.13G358700, Glyma.19G044100, Glyma.U009600, Glyma.01G027300, Glyma.16G056100,
Glyma.13G064600, Glyma.02G279800, Glyma.20G222900, Glyma.03G055600, Glyma.02G159600, Glyma.04G046400, Glyma.09G226900, Glyma.16G099000, Glyma.15G234700, Glyma.08G244400, Glyma.18G180200, Glyma.11G136600, Glyma.01G244700, Glyma.08G077000, Glyma.04G110200, Glyma.01G027700, Glyma.03G033100, Glyma.20G159100, Glyma.18G000500, Glyma.03G187300, Glyma.16G217800, Glyma.09G107900, Glyma.03G241100, Glyma.07G023000, Glyma.06G000800,
Glyma.15G036000, Glyma.05G012700, Glyma.02G241400, Glyma.04G108300, Glyma.11G044500, Glyma.08G202700, Glyma.14G177500, Glyma.14G092800, Glyma.03G201200, Glyma.03G198200, Glyma.06G150600, Glyma.06G152900, Glyma.12G156900, Glyma.15G072200, Glyma.19G262800, Glyma.13G018100, Glyma.10G177600, Glyma.08G359700, Glyma.10G131300, Glyma.14G104600, Glyma.11G177900, Glyma.09G196400, Glyma.16G102300, Glyma.17G053400, Glyma.18G071500,
Glyma.09G137100, Glyma.14G017600, Glyma.10G271800, Glyma.06G294100, Glyma.06G265500, Glyma.01G021600, Glyma.17G098200, Glyma.11G242200, Glyma.12G036500, Glyma.10G209300, Glyma.20G246000, Glyma.13G240100, Glyma.U025400, Glyma.05G009700, Glyma.05G097500, Glyma.11G175000, Glyma.02G284700, Glyma.12G176500, Glyma.05G080100, Glyma.01G120500, Glyma.04G154700, Glyma.03G077600, Glyma.10G180400, Glyma.09G124900, Glyma.02G004700,
Glyma.09G021000, Glyma.09G003000, Glyma.03G065800, Glyma.01G006500, Glyma.06G142400, Glyma.05G143700, Glyma.09G157200, Glyma.17G232100, Glyma.06G066700, Glyma.09G133600, Glyma.06G185400, Glyma.12G155900, Glyma.18G072700, Glyma.08G320500, Glyma.02G013900, Glyma.15G008600, Glyma.07G104500, Glyma.13G103900, Glyma.06G307600, Glyma.06G194900, Glyma.04G078900, Glyma.16G197700, Glyma.01G072900, Glyma.15G122800, Glyma.10G068600,
Glyma.12G101700, Glyma.08G354000, Glyma.10G273500, Glyma.20G199700, Glyma.18G299300, Glyma.04G227600, Glyma.19G155400, Glyma.12G195700, Glyma.10G012500, Glyma.10G280200, Glyma.10G050900, Glyma.12G216100, Glyma.09G066400, Glyma.16G164300, Glyma.09G228600, Glyma.20G241400, Glyma.08G016500, Glyma.18G114700, Glyma.U036300, Glyma.13G174300, Glyma.09G105900, Glyma.03G111800, Glyma.19G135000, Glyma.15G272800, Glyma.02G050300,
Glyma.03G218500, Glyma.19G027000, Glyma.19G129000, Glyma.13G349400, Glyma.12G040200, Glyma.14G058600, Glyma.16G181800, Glyma.19G249000, Glyma.20G159500, Glyma.12G043000, Glyma.05G237900, Glyma.11G043100, Glyma.06G119300, Glyma.02G053600, Glyma.20G070800, Glyma.10G213300, Glyma.04G236900, Glyma.08G165600, Glyma.07G167900, Glyma.06G027900, Glyma.15G241700, Glyma.20G189500, Glyma.13G258500, Glyma.01G115100, Glyma.11G206700,
Glyma.08G211700, Glyma.16G144300, Glyma.18G201500, Glyma.19G163800, Glyma.16G149500, Glyma.02G172500, Glyma.14G093400, Glyma.16G050100, Glyma.09G171600, Glyma.05G189200, Glyma.14G185200, Glyma.12G029500, Glyma.18G090500, Glyma.03G206900, Glyma.19G147100, Glyma.04G181500, Glyma.16G066800, Glyma.10G036200, Glyma.19G103200, Glyma.04G000500, Glyma.02G137800, Glyma.19G021700, Glyma.10G001200, Glyma.02G019200, Glyma.10G119200,
Glyma.12G153000, Glyma.08G047700, Glyma.15G238300, Glyma.02G155400, Glyma.11G062200, Glyma.14G016500, Glyma.20G174100, Glyma.12G015500, Glyma.19G223800, Glyma.18G086400, Glyma.13G148600, Glyma.01G224200, Glyma.06G122200, Glyma.05G129600, Glyma.13G126500, Glyma.05G211300, Glyma.13G035400, Glyma.05G179200, Glyma.15G227500, Glyma.18G111600, Glyma.17G199700, Glyma.10G270200, Glyma.18G061900, Glyma.04G096400, Glyma.19G206500,
Glyma.17G079300, Glyma.01G114100, Glyma.14G102400, Glyma.04G134800, Glyma.03G217500, Glyma.06G296800, Glyma.11G121100, Glyma.15G143000, Glyma.06G125200, Glyma.02G062700, Glyma.01G165100, Glyma.03G131300, Glyma.20G055500, Glyma.18G276200, Glyma.08G291400, Glyma.08G105900, Glyma.01G018400, Glyma.08G252600, Glyma.10G245300, Glyma.14G179000, Glyma.09G078400, Glyma.05G194200, Glyma.01G184000, Glyma.06G171500, Glyma.10G082900,
Glyma.16G195000, Glyma.02G005500, Glyma.16G166300, Glyma.16G204700, Glyma.19G065200, Glyma.05G170800, Glyma.U035000, Glyma.15G257900, Glyma.10G195700, Glyma.10G146200, Glyma.07G040700, Glyma.06G230700, Glyma.09G051800, Glyma.20G098200, Glyma.13G069000, Glyma.03G201800, Glyma.08G077500, Glyma.11G070500, Glyma.19G156400, Glyma.13G372800, Glyma.01G041800, Glyma.18G179400, Glyma.19G237500, Glyma.02G025300, Glyma.19G145100,
Glyma.05G034600, Glyma.15G015500, Glyma.01G108900, Glyma.07G016500, Glyma.06G104100, Glyma.10G006500, Glyma.20G021000, Glyma.06G251100, Glyma.14G176600, Glyma.07G218300, Glyma.15G198700, Glyma.16G089400, Glyma.04G080100, Glyma.15G020100, Glyma.19G088100, Glyma.12G112200, Glyma.10G297600, Glyma.17G247000, Glyma.18G108900, Glyma.12G107200, Glyma.08G089300, Glyma.19G261800, Glyma.05G017700, Glyma.12G038300, Glyma.15G222700,
Glyma.06G175500, Glyma.19G102600, Glyma.18G288400, Glyma.01G168100, Glyma.03G070400, Glyma.12G163500, Glyma.04G135600, Glyma.17G084000, Glyma.19G072600, Glyma.19G231900, Glyma.06G054900, Glyma.08G017700, Glyma.10G033000, Glyma.20G061500, Glyma.05G027200, Glyma.13G108700, Glyma.02G094400, Glyma.13G030100, Glyma.05G095600, Glyma.11G002400, Glyma.19G145300, Glyma.05G189400, Glyma.08G219700, Glyma.13G092200, Glyma.18G118000,
Glyma.03G232900, Glyma.05G085700, Glyma.09G261900, Glyma.02G265800, Glyma.17G237300, Glyma.10G225100, Glyma.06G055200, Glyma.17G037200, Glyma.12G003600, Glyma.06G163600, Glyma.17G091200, Glyma.15G272500, Glyma.16G130400, Glyma.08G317600, Glyma.03G214500, Glyma.11G252700, Glyma.11G095700, Glyma.02G112000, Glyma.14G077500, Glyma.11G026000, Glyma.06G038500, Glyma.16G164000, Glyma.09G110600, Glyma.07G019000, Glyma.13G177800,
Glyma.12G081800, Glyma.11G228700, Glyma.20G057100, Glyma.11G010800, Glyma.05G211800, Glyma.03G082000, Glyma.11G068200, Glyma.02G272700, Glyma.03G107900, Glyma.14G065600, Glyma.17G087300, Glyma.09G153000, Glyma.06G065900, Glyma.17G222100, Glyma.16G220000, Glyma.16G069400, Glyma.18G185700, Glyma.U007200, Glyma.11G105900, Glyma.06G154400, Glyma.18G273600, Glyma.17G220000, Glyma.10G089300, Glyma.12G219500, Glyma.08G216500,
Glyma.19G066800, Glyma.14G094900, Glyma.06G162000, Glyma.14G054100, Glyma.10G270300, Glyma.18G073900, Glyma.05G167700, Glyma.08G210500, Glyma.17G187800, Glyma.03G103100, Glyma.17G186200, Glyma.16G062000, Glyma.16G178800, Glyma.04G057700, Glyma.10G218300, Glyma.17G212000, Glyma.07G187400, Glyma.01G026000, Glyma.13G266600, Glyma.12G095700, Glyma.12G189700, Glyma.10G090200, Glyma.08G258600, Glyma.01G001300, Glyma.06G004700,
Glyma.20G216000, Glyma.09G258900, Glyma.08G218800, Glyma.10G153800, Glyma.19G027600, Glyma.14G035000, Glyma.05G210400, Glyma.14G189400, Glyma.03G200500, Glyma.18G170600, Glyma.20G144300, Glyma.08G164700, Glyma.04G004500, Glyma.18G115300, Glyma.20G212600, Glyma.19G238600, Glyma.17G226800, Glyma.05G210500, Glyma.01G097300, Glyma.08G106800, Glyma.14G116200, Glyma.09G049000, Glyma.04G117600, Glyma.06G028600, Glyma.09G254500,
Glyma.16G099100, Glyma.06G077000, Glyma.10G161000, Glyma.10G271400, Glyma.08G037500, Glyma.15G190300, Glyma.12G084900, Glyma.02G221000, Glyma.14G217000, Glyma.02G186900, Glyma.11G084800, Glyma.05G012200, Glyma.18G153800, Glyma.08G126100, Glyma.15G097300, Glyma.17G195500, Glyma.20G092200, Glyma.10G129700, Glyma.15G245600, Glyma.10G237600, Glyma.01G023800, Glyma.08G329300, Glyma.19G239600, Glyma.19G096600, Glyma.11G126400,
Glyma.10G059300, Glyma.04G186800, Glyma.17G254900, Glyma.06G089000, Glyma.16G119300, Glyma.20G119000, Glyma.08G222300, Glyma.12G178400, Glyma.11G015000, Glyma.08G058300, Glyma.11G179900, Glyma.01G148800, Glyma.08G176900, Glyma.12G099800, Glyma.19G232500, Glyma.04G137400, Glyma.18G176400, Glyma.18G064600, Glyma.03G039900, Glyma.20G056800, Glyma.08G095300, Glyma.15G217100, Glyma.16G195700, Glyma.08G068600, Glyma.01G238800,
Glyma.04G125000, Glyma.05G051500, Glyma.01G012600, Glyma.10G103400, Glyma.19G229600, Glyma.12G012600, Glyma.16G050400, Glyma.18G206300, Glyma.01G127700, Glyma.06G000900, Glyma.08G192500, Glyma.07G256900, Glyma.17G107900, Glyma.12G141900, Glyma.19G136600, Glyma.15G044100, Glyma.11G098700, Glyma.10G294600, Glyma.08G072200, Glyma.06G101100, Glyma.09G031300, Glyma.06G099600, Glyma.01G016400, Glyma.02G084100, Glyma.19G090900,
Glyma.20G007500, Glyma.17G055400, Glyma.02G049300, Glyma.03G247700, Glyma.12G002700, Glyma.13G134600, Glyma.09G022100, Glyma.07G184100, Glyma.13G095500, Glyma.12G152900, Glyma.07G272200, Glyma.15G211600, Glyma.08G088800, Glyma.13G006300, Glyma.20G136600, Glyma.15G269300, Glyma.08G190400, Glyma.18G239400, Glyma.14G125600, Glyma.05G055200, Glyma.05G202600, Glyma.17G108000, Glyma.17G176300, Glyma.12G190000, Glyma.03G034600,
Glyma.19G063400, Glyma.05G232700, Glyma.11G120900, Glyma.07G022600, Glyma.19G165400, Glyma.06G226700, Glyma.12G097600, Glyma.09G065300, Glyma.04G062700, Glyma.05G100300, Glyma.19G183500, Glyma.13G334200, Glyma.05G012300, Glyma.08G171200, Glyma.07G114100, Glyma.08G294500, Glyma.10G163200, Glyma.10G132700, Glyma.10G162400, Glyma.13G223400, Glyma.17G162400, Glyma.07G254400, Glyma.05G060900, Glyma.20G139600, Glyma.01G167800,
Glyma.01G074700, Glyma.08G015300, Glyma.18G146400, Glyma.08G333300, Glyma.19G122900, Glyma.20G197500, Glyma.15G130800, Glyma.11G154200, Glyma.10G254700, Glyma.13G321600, Glyma.U035900, Glyma.15G256800, Glyma.12G025200, Glyma.01G079200, Glyma.16G146200, Glyma.15G082900, Glyma.04G211700, Glyma.04G014100, Glyma.05G174100, Glyma.10G059800, Glyma.15G189600, Glyma.11G140100, Glyma.02G265700, Glyma.06G206400, Glyma.03G109300,
Glyma.08G039000, Glyma.10G122200, Glyma.01G210600, Glyma.11G100000, Glyma.19G160400, Glyma.06G217200, Glyma.13G154200, Glyma.11G110800, Glyma.07G156700, Glyma.17G004600, Glyma.17G159700, Glyma.02G241500, Glyma.16G112300, Glyma.10G292100, Glyma.11G236300, Glyma.09G126600, Glyma.15G148900, Glyma.11G154000, Glyma.08G107800, Glyma.09G264300, Glyma.12G048300, Glyma.05G140400, Glyma.U019500, Glyma.09G173200, Glyma.19G065600,
Glyma.17G058200, Glyma.08G043500, Glyma.08G318500, Glyma.09G172600, Glyma.01G185400, Glyma.04G030900, Glyma.06G226400, Glyma.11G247500, Glyma.19G101800, Glyma.08G212500, Glyma.10G170100, Glyma.02G071900, Glyma.14G138500, Glyma.18G104200, Glyma.02G142400, Glyma.02G283600, Glyma.17G055600, Glyma.05G065000, Glyma.20G162400, Glyma.14G117000, Glyma.15G042700, Glyma.07G023100, Glyma.05G224700, Glyma.14G052400, Glyma.17G188500,
Glyma.13G277300, Glyma.13G256600, Glyma.13G046300, Glyma.11G189300, Glyma.03G073700, Glyma.17G146000, Glyma.14G097800, Glyma.16G059400, Glyma.11G152600, Glyma.03G077800, Glyma.05G193200, Glyma.16G157300, Glyma.06G159900, Glyma.11G232900, Glyma.02G041100, Glyma.20G095200, Glyma.02G019000, Glyma.13G190100, Glyma.02G041200, Glyma.10G224200, Glyma.11G116200, Glyma.09G263600, Glyma.02G067000, Glyma.18G129500, Glyma.19G205500,
Glyma.12G119000, Glyma.18G221700, Glyma.09G245300, Glyma.02G208400, Glyma.09G092000, Glyma.06G007700, Glyma.15G265800, Glyma.20G119500, Glyma.20G085600, Glyma.06G158500, Glyma.18G281100, Glyma.08G213700, Glyma.20G140400, Glyma.12G164300, Glyma.20G222600, Glyma.01G121600, Glyma.03G109800, Glyma.19G118200, Glyma.05G145800, Glyma.08G138100, Glyma.09G233100, Glyma.11G098900, Glyma.16G195600, Glyma.12G015600, Glyma.20G048500,
Glyma.06G118900, Glyma.12G088100, Glyma.11G225100, Glyma.12G114800, Glyma.14G188100, Glyma.06G281000, Glyma.07G058700, Glyma.12G082300, Glyma.01G139700, Glyma.14G119400, Glyma.09G054900, Glyma.16G016900, Glyma.12G093600, Glyma.19G018200, Glyma.12G084200, Glyma.08G068400, Glyma.18G099100, Glyma.15G088500, Glyma.01G139800, Glyma.18G230300, Glyma.10G105900, Glyma.06G073100, Glyma.01G041300, Glyma.16G186000, Glyma.19G059500,
Glyma.12G079600, Glyma.16G058400, Glyma.13G369100, Glyma.16G218400, Glyma.01G215100, Glyma.02G187100, Glyma.18G020900, Glyma.16G056300, Glyma.16G036200, Glyma.06G228700, Glyma.01G215400, Glyma.10G040000, Glyma.09G183700, Glyma.16G143300, Glyma.06G262600, Glyma.18G099300, Glyma.03G258200, Glyma.12G020200, Glyma.09G061800, Glyma.12G222500, Glyma.06G031100, Glyma.03G080800, Glyma.08G199200, Glyma.04G192600, Glyma.19G075800,
Glyma.08G194200, Glyma.14G016300, Glyma.08G067100, Glyma.04G175400, Glyma.03G123200, Glyma.14G025300, Glyma.15G207800, Glyma.07G217500, Glyma.15G055600, Glyma.12G141100, Glyma.02G151300, Glyma.10G269800, Glyma.18G072600, Glyma.15G138200, Glyma.01G182700, Glyma.08G345500, Glyma.04G200400, Glyma.09G272700, Glyma.16G043200, Glyma.12G085400, Glyma.10G095400, Glyma.07G238800, Glyma.04G102900, Glyma.06G040500, Glyma.14G022400,
Glyma.05G187400, Glyma.13G344600, Glyma.09G199000, Glyma.14G009500, Glyma.11G144700, Glyma.20G070300, Glyma.07G191900, Glyma.16G088300, Glyma.14G163400, Glyma.07G045100, Glyma.13G144200, Glyma.07G224000, Glyma.06G076200, Glyma.17G021400, Glyma.06G127400, Glyma.16G104000, Glyma.15G101700, Glyma.06G135700, Glyma.11G114300, Glyma.07G065900, Glyma.17G194800, Glyma.08G320600, Glyma.20G060500, Glyma.01G137000, Glyma.20G122600,
Glyma.08G215900, Glyma.10G064000, Glyma.07G011000, Glyma.17G046200, Glyma.03G025400, Glyma.20G110700, Glyma.16G164700, Glyma.16G003000, Glyma.15G241500, Glyma.03G100100, Glyma.08G341600, Glyma.09G230600, Glyma.09G004900, Glyma.19G134400, Glyma.09G034500, Glyma.13G126800, Glyma.19G062900, Glyma.18G269100, Glyma.04G196900, Glyma.17G055200, Glyma.05G110500, Glyma.20G103200, Glyma.08G225700, Glyma.14G013400, Glyma.06G053200,
Glyma.03G170300, Glyma.01G063600, Glyma.18G009800, Glyma.14G184700, Glyma.13G143800, Glyma.10G167700, Glyma.16G121100, Glyma.19G251500, Glyma.13G147100, Glyma.11G189400, Glyma.16G195900, Glyma.01G235800, Glyma.05G151100, Glyma.08G090100, Glyma.01G132700, Glyma.04G201800, Glyma.15G021400, Glyma.18G138800, Glyma.19G107600, Glyma.17G049000, Glyma.09G168800, Glyma.04G157200, Glyma.08G287200, Glyma.16G188200, Glyma.06G143200,
Glyma.20G074600, Glyma.19G238200, Glyma.20G014100, Glyma.03G049400, Glyma.06G031700, Glyma.U033200, Glyma.08G136900, Glyma.03G149700, Glyma.12G061900, Glyma.16G104400, Glyma.09G104200, Glyma.10G156500, Glyma.10G133300, Glyma.07G132200, Glyma.11G240700, Glyma.17G006000, Glyma.18G137900, Glyma.12G020700, Glyma.18G051500, Glyma.01G231100, Glyma.14G162300, Glyma.01G122100, Glyma.13G199300, Glyma.08G075300, Glyma.01G176800,
Glyma.14G167500, Glyma.15G047200, Glyma.05G069500, Glyma.12G024900, Glyma.10G158500, Glyma.02G166600, Glyma.06G293400, Glyma.10G020400, Glyma.12G078200
